53378.3 (emmamglass/ProbioticsAndWomensHealth): Pentose and glucuronate interconversions
Organism: Mycobacterium paraffinicum
9 reactions and 46 genes.
The model file names no subsystems; reactions are grouped by the subsystem or pathway that their identifiers have in BiGG, VMH, KEGG or MetaCyc, so a group may be only a fragment of its pathway.
The model names genes by KEGG entries, such as bcon:NL30_25285. These are probably homologs, not this organism's own genes.

- 2-keto-3-deoxygluconate + NAD <=> 2,5-Diketo-3-deoxy-D-gluconate + NADH + H+ in the cytosol. 2-Dehydro-3-deoxy-D-gluconate:NAD+ 5-oxidoreductase (EC 1.1.1.125, 1.1.1.127), encoded by bcon:NL30_25285 or mtc:MT1753.1 or cwo:Cwoe_2339 or ndp:E2C04_03265 or now:GBF35_26585 or pseh:XF36_18420 or eda:GWR55_06505 or gme:Gmet_2206 or diz:CT688_13150 or vgo:GJW-30_1_03967 or ntd:EGO55_18065.
- 2,5-Dioxopentanoate + H2O + NADP <=> NADPH + 2-Oxoglutarate + 2 H+ in the cytosol. 2,5-dioxopentanoate:NADP+ 5-oxidoreductase (EC 1.2.1.26, 1.2.1.3), encoded by mthn:4412656_00732 or bxe:Bxe_A0172 or mmal:CKJ54_08205 or mmal:CKJ54_04045 or mrh:MycrhN_0082 or mia:OCU_17300 or abo:ABO_2709 or mir:OCQ_12480 or mter:4434518_03352 or mpa:MAP_3513 or mshg:MSG_00310 or nno:NONO_c28010 or psea:WY02_17810 or mid:MIP_07359 or mmal:CKJ54_08065 or mia:OCU_13130 or mit:OCO_14280 or mit:OCO_13440 or sld:T261_0279 or fri:FraEuI1c_4321 or mmm:W7S_05780 or myo:OEM_06140 or mpa:MAP_1658 or src:M271_39495.
- 2-Dehydro-3-deoxy-D-xylonate <=> Pyruvate + Glycolaldehyde in the cytosol. 2-Dehydro-3-Deoxy-D-Pentonate Glycolaldehyde-Lyase (Pyruvate-Forming) (EC 4.1.2.28), encoded by skl:C7J89_02195 or nmk:CHR53_12345.
- Xylitol + NAD <=> NADH + H+ + D-Lyxulose in the cytosol. 2,3-cis-polyol(DPN) dehydrogenase (C3-5) (EC 1.1.1.9), encoded by age:AA314_03900 or mfj:MFLOJ_31770 or bcoh:BC6307_19015.
- D-Lyxulose + ATP <=> ADP + H+ + D-Xylulose5-phosphate in the cytosol. Xylulokinase (EC 2.7.1.17), encoded by mmm:W7S_21620 or mmal:CKJ54_22570.
- UTP + Glucose-1-phosphate <=> PPi + UDP-glucose in the cytosol. GALU (EC 2.7.7.9), encoded by dao:Desac_2149 or mter:4434518_00911.
- beta-D-Xylose + NADP <=> D-Xylonolactone + NADPH + H+ in the cytosol. D-xylose:NADP+ 1-oxidoreductase (EC 1.1.1.179), encoded by pow:IJ21_19870.
- NAD + beta-D-Xylose <=> NADH + H+ + D-Xylonolactone in the cytosol. D-xylose:NAD+ 1-oxidoreductase (EC 1.1.1.121), encoded by pow:IJ21_19870.
- Ribitol + NAD <=> alpha-D-Ribulose + NADH + H+ in the cytosol. Ribitol:NAD+ 2-oxidoreductase (EC 1.1.1.56), encoded by rhn:AMJ98_PB00294.